# Lysine biosynthesis - Clostridium septicum
KEGG pathway csep00300
Organism: Clostridium septicum (Prokaryotes > Bacteria > Clostridia > Clostridium)
Derived from the reference map by orthology, which does not show that the pathway is active here.
Class: Metabolism > Amino acid metabolism

Lysine biosynthesis, DAP dehydrogenase pathway, aspartate => lysine (module M00526, complete in this genome):
1. L-Aspartate => 4-Phospho-L-aspartate. ATP + L-Aspartate <=> ADP + 4-Phospho-L-aspartate (R00480, EC 2.7.2.4). Catalysed by aspartate kinase: CP523_00625.
2. 4-Phospho-L-aspartate => L-Aspartate 4-semialdehyde. L-Aspartate 4-semialdehyde + Orthophosphate + NADP+ <=> 4-Phospho-L-aspartate + NADPH + H+ (R02291, EC 1.2.1.11). Catalysed by aspartate-semialdehyde dehydrogenase: CP523_14525.
3. L-Aspartate 4-semialdehyde => (2S,4S)-4-Hydroxy-2,3,4,5-tetrahydrodipicolinate. L-Aspartate 4-semialdehyde + Pyruvate <=> (2S,4S)-4-Hydroxy-2,3,4,5-tetrahydrodipicolinate + H2O (R10147, EC 4.3.3.7). Catalysed by 4-hydroxy-tetrahydrodipicolinate synthase: CP523_14520.
4. (2S,4S)-4-Hydroxy-2,3,4,5-tetrahydrodipicolinate => 2,3,4,5-Tetrahydrodipicolinate. 2,3,4,5-Tetrahydrodipicolinate + NAD+ + H2O <=> (2S,4S)-4-Hydroxy-2,3,4,5-tetrahydrodipicolinate + NADH + H+ (R04198, EC 1.17.1.8). Catalysed by 4-hydroxy-tetrahydrodipicolinate reductase: CP523_14515. Alternatively: 2,3,4,5-Tetrahydrodipicolinate + NADP+ + H2O <=> (2S,4S)-4-Hydroxy-2,3,4,5-tetrahydrodipicolinate + NADPH + H+ (R04199, EC 1.17.1.8). Catalysed by 4-hydroxy-tetrahydrodipicolinate reductase: CP523_14515.
5. 2,3,4,5-Tetrahydrodipicolinate => L-2-Amino-6-oxoheptanedioate. L-2-Amino-6-oxoheptanedioate <=> 2,3,4,5-Tetrahydrodipicolinate + H2O (R04336). Non-enzymatic.
6. L-2-Amino-6-oxoheptanedioate <=> meso-2,6-Diaminoheptanedioate. meso-2,6-Diaminoheptanedioate + NADP+ + H2O <=> L-2-Amino-6-oxoheptanedioate + Ammonia + NADPH + H+ (R02755, EC 1.4.1.16). Catalysed by diaminopimelate dehydrogenase: CP523_01845.
7. meso-2,6-Diaminoheptanedioate => L-Lysine. meso-2,6-Diaminoheptanedioate <=> L-Lysine + CO2 (R00451, EC 4.1.1.20). Catalysed by diaminopimelate decarboxylase: lysA (CP523_06080).

Further reactions:
- meso-2,6-Diaminoheptanedioate => UDP-N-acetylmuramoyl-L-alanyl-gamma-D-glutamyl-meso-2,6-diaminopimelate. ATP + UDP-N-acetylmuramoyl-L-alanyl-D-glutamate + meso-2,6-Diaminoheptanedioate <=> ADP + Orthophosphate + UDP-N-acetylmuramoyl-L-alanyl-gamma-D-glutamyl-meso-2,6-diaminopimelate (R02788, EC 6.3.2.13). Catalysed by UDP-N-acetylmuramoyl-L-alanyl-D-glutamate--2,6-diaminopimelate ligase: CP523_14865.
- UDP-N-acetylmuramoyl-L-alanyl-gamma-D-glutamyl-meso-2,6-diaminopimelate => UDP-N-acetylmuramoyl-L-alanyl-D-glutamyl-6-carboxy-L-lysyl-D-alanyl-D-alanine. ATP + UDP-N-acetylmuramoyl-L-alanyl-gamma-D-glutamyl-meso-2,6-diaminopimelate + D-Alanyl-D-alanine <=> ADP + Orthophosphate + UDP-N-acetylmuramoyl-L-alanyl-D-glutamyl-6-carboxy-L-lysyl-D-alanyl-D-alanine (R04617, EC 6.3.2.10). Catalysed by UDP-N-acetylmuramoyl-tripeptide--D-alanyl-D-alanine ligase: CP523_14870.

Modules complete in this genome:
- Lysine biosynthesis, DAP dehydrogenase pathway, aspartate => lysine (M00526)
